Organism: Asparagus officinalis

Inferred computationally, by protein orthology, from the curated rice pathway; names of forms and residue numbers follow that pathway's proteins.

Steps, following the curated links (steps without a link are placed after those that make their inputs):

Step 1. Fructose 1,6-bisphosphate <=> dihydroxyacetone phosphate + glyceraldehyde 3-phosphate [cytosol]
Equation: F1,6PP => DHAP + GA3P
Location: cytosol
Catalysed by: fructose-bisphosphate aldolase, fructose-bisphosphate aldolase activity (EC 4.1.2.13)
Where:
  F1,6PP = beta-D-fructofuranose 1,6-bisphosphate(4-)
  DHAP = glycerone phosphate(2-)
  GA3P = D-glyceraldehyde 3-phosphate(2-)
  fructose-bisphosphate aldolase = any of Homologues of fructose-bisphospate aldolase (LOC_OS01G67860.1)
  Homologues of fructose-bisphospate aldolase (LOC_OS01G67860.1) = any of LOC109836704, A4U43_C10F17530
Next: step 2
Leads on, in another pathway, to: Fructose-bisphosphatase; D-glyceraldehyde 3-phosphate <=> dihydroxyacetone phosphate

Step 2. D-glyceraldehyde 3-phosphate + NAD+ + orthophosphate <=> 1,3-bisphospho-D-glycerate + NADH + H+ [cytosol]
Equation: GA3P + NAD+ + Pi => 1,3BPG + NADH + H+
Location: cytosol
Catalysed by: Homologues of glyceraldehyde-3-phosphate dehydrogenase (LOC_OS08G03290.1), glyceraldehyde-3-phosphate dehydrogenase (NAD+) (phosphorylating) activity (EC 1.2.1.12)
Where:
  1,3BPG = 3-phosphonato-D-glyceroyl phosphate(4-)
  Homologues of glyceraldehyde-3-phosphate dehydrogenase (LOC_OS08G03290.1) = any of LOC109826965, LOC109823751, LOC109830525, LOC109836660
Next: step 3
Leads on, in another pathway, to: 1,3-bisphospho-D-glycerate + ADP <=> 3-phosphoglycerate + ATP; Fructose 1,6-bisphosphate <=> dihydroxyacetone phosphate + glyceraldehyde 3-phosphate

Step 3. 1,3-bisphospho-D-glycerate + ADP <=> 3-phosphoglycerate + ATP [cytosol]
Equation: 1,3BPG + ADP => 3PG + ATP
Location: cytosol
Catalysed by: phosphoglycerate kinase, phosphoglycerate kinase activity (EC 2.7.2.3)
Where:
  3PG = 3-phosphonato-D-glycerate(3-)
  phosphoglycerate kinase = any of Homologues of phosphoglycerate kinase (LOC_OS02G07260.1)
  Homologues of phosphoglycerate kinase (LOC_OS02G07260.1) = any of A4U43_C07F38440, LOC109833406
Leads on, in another pathway, to: Glyceraldehyde-3-phosphate dehydrogenase (NAD(P)) (phosphorylating)

Step 4. alpha-D-glucose 6-phosphate <=> fructose-6-phosphate [cytosol]
Equation: G6P => Fru(6)P
Location: cytosol
Catalysed by: glucose 6-phosphate isomerases, glucose-6-phosphate isomerase activity (EC 5.3.1.9)
Where:
  G6P = alpha-D-glucose 6-phosphate(2-)
  Fru(6)P = beta-D-fructofuranose 6-phosphate(2-)
  glucose 6-phosphate isomerases = any of LOC109833119, LOC109832829
Follows, from another pathway: Phosphoglucomutase

Participating genes (10): A4U43_C07F38440, A4U43_C10F17530, LOC109823751, LOC109826965, LOC109830525, LOC109832829, LOC109833119, LOC109833406, LOC109836660, LOC109836704

Name of the pathway: Cytosolic glycolysis
Plant Reactome R-AOF-1119570; GO: glycolytic process (GO:0006096)

Part of: Carbohydrate metabolism